# Photosynthesis > photophosphorylation > chlororespiration

Organism: Medicago truncatula
Source: MapMan bin assignment (PLAZA 5.0)

Photosynthesis > photophosphorylation > chlororespiration > NADH dehydrogenase-like (NDH) complex (62):
Medtr4g006150, Medtr4g006100, Medtr5g015855, Medtr3g088645, Medtr6g032880, Medtr4g032805, Medtr5g063410, Medtr8g091410, Medtr1g117010, Medtr1g017390, Medtr5g063400, Medtr3g104980, Medtr4g051300, Medtr4g050810, Medtr4g116350, Medtr7g076620, Medtr3g450170, Medtr4g035040, Medtr1g017380, Medtr6g015250, Medtr3g079820, Medtr2g082930, Medtr3g096290, Medtr3g054410, Medtr4g051245,
Medtr5g041910, Medtr6g042210, Medtr8g028100, Medtr7g021710, Medtr4g006110, Medtr3g064070, Medtr8g032260, Medtr1g115410, Medtr6g042200, Medtr5g042420, Medtr2g082580, Medtr7g021800, Medtr0002s0160, Medtr7g021740, Medtr1g112240, Medtr7g085490, Medtr6g042220, Medtr2g011720, Medtr0002s0150, Medtr4g057970, Medtr4g084130, Medtr3g062890, Medtr1g031740, Medtr7g021700, Medtr4g050950,
Medtr0002s0170, Medtr3g079783, Medtr7g021790, Medtr2g101380, Medtr4g007080, Medtr3g435320, Medtr4g006120, Medtr0002s0630, Medtr6g015275, Medtr1g101400, Medtr7g021720, Medtr4g051225

Photosynthesis > photophosphorylation > chlororespiration > non-heme diiron quinol oxidase (PTOX) (1):
- Medtr2g025140

Identifier: 1.1.8
Parent bin: Photosynthesis > photophosphorylation
Child terms with annotated genes: Photosynthesis > photophosphorylation > chlororespiration > NADH dehydrogenase-like (NDH) complex (62); Photosynthesis > photophosphorylation > chlororespiration > non-heme diiron quinol oxidase (PTOX) (1)
